# Protein biosynthesis > organelle machinery > mitochondrial ribosome > large ribosomal subunit proteome > component mtRPL10 or psRPL10

Organism: Prasinoderma coloniale
Source: MapMan bin assignment (PLAZA 5.0)

Genes assigned to this bin (1):
- PRCOL_00005567

Identifier: 17.7.1.1.10
Parent bin: Protein biosynthesis > organelle machinery > mitochondrial ribosome > large ribosomal subunit proteome
